SPIN2A: predicted functional interactions
Reactome functional interaction network. Organism: Homo sapiens.

SPIN2A has a predicted functional interaction (classifier score) with SPIN2B (0.91).